Myo-inositol degradation into acetyl-CoA in Robinsoniella peoriensis

Class: Polyol metabolism. Proteins placed by automatic annotation (unreviewed entries).

Sub-pathway: acetyl-CoA from myo-inositol
Step 1 of 7: inositol 2-dehydrogenase (EC 1.1.1.18); D-chiro-inositol 1-dehydrogenase (EC 1.1.1.369). Genes: iolG_3 (DSM106044_00781, A0A4U8QCF3), iolG_2 (DSM106044_00634, A0A4U8QD65)
  myo-inositol + NAD(+) = scyllo-inosose + NADH + H(+) [RHEA:16949]
  1D-chiro-inositol + NAD(+) = scyllo-inosine + NADH + H(+) [RHEA:25832]
Step 2 of 7: myo-inosose-2 dehydratase (EC 4.2.1.44). Genes: iolE_3 (DSM106044_05712, A0A4U8PYP6)
  scyllo-inosose = 3D-3,5/4-trihydroxycyclohexane-1,2-dione + H2O [RHEA:14065]
Step 5 of 7: 5-dehydro-2-deoxygluconokinase (EC 2.7.1.92). Genes: iolC_2 (DSM106044_05710, A0A4V6HR39)
  5-dehydro-2-deoxy-D-gluconate + ATP = 6-phospho-5-dehydro-2-deoxy-D-gluconate + ADP + H(+) [RHEA:13497]
